# Vesicle trafficking > exocytic trafficking > exocytosis regulation > Exocyst-associated SCD complex

Organism: Beta vulgaris
Source: MapMan bin assignment (PLAZA 5.0)

Vesicle trafficking > exocytic trafficking > exocytosis regulation > Exocyst-associated SCD complex > component SCD1 (2):
EL10Ac5g11429, EL10Ac5g11428

Vesicle trafficking > exocytic trafficking > exocytosis regulation > Exocyst-associated SCD complex > component SCD2 (2):
EL10Ac5g11308 EL10Ac6g13594

Identifier: 22.5.2.1
Parent bin: Vesicle trafficking > exocytic trafficking > exocytosis regulation
Child terms with annotated genes: Vesicle trafficking > exocytic trafficking > exocytosis regulation > Exocyst-associated SCD complex > component SCD1 (2); Vesicle trafficking > exocytic trafficking > exocytosis regulation > Exocyst-associated SCD complex > component SCD2 (2)
